Organism: Gilliamella apicola. Proteins placed by automatic annotation (unreviewed entries).

Sub-pathway: glycine from L-serine
Step 1 of 1: glycine hydroxymethyltransferase (EC 2.1.2.1). Genes: glyA (DKK70_03620, A0A2V4EB77)
  (6R)-5,10-methylene-5,6,7,8-tetrahydrofolate + glycine + H2O = (6S)-5,6,7,8-tetrahydrofolate + L-serine [RHEA:15481]

Pathway: glycine biosynthesis (amino-acid biosynthesis) in Gilliamella apicola.
